Organism: Homo sapiens

Components:
C5 (Complement C5, UniProt P01031)
MAB21L4 (Protein mab-21-like 4, UniProt Q08AI8)
ANKRD22 (Ankyrin repeat domain-containing protein 22, UniProt Q5VYY1)
PHF11 (PHD finger protein 11, UniProt Q9UIL8)

hu.MAP: huMAP3_05922.1
Evidence: machine learning method evidence used in automatic assertion (ECO:0008004)

Complex: Predicted complex ANKRD22-C5-MAB21L4-PHF11
Complex Portal accession: CPX-17080